Organism: Paradevosia tibetensis. Proteins placed by automatic annotation (unreviewed entries).

Sub-pathway: heme O from protoheme
Step 1 of 1: heme o synthase (EC 2.5.1.141). Genes: ctaB (FNA67_05210, A0A5B9DME2)
  heme b + (2E,6E)-farnesyl diphosphate + H2O = Fe(II)-heme o + diphosphate [RHEA:28070]

Pathway: heme O biosynthesis (porphyrin-containing compound metabolism) in Paradevosia tibetensis.
